L-arginine biosynthesis in Erpetoichthys calabaricus

Class: Amino-acid biosynthesis. Proteins placed by automatic annotation (unreviewed entries).

Sub-pathway: L-arginine from L-ornithine and carbamoyl phosphate
Step 2 of 3: argininosuccinate synthase (EC 6.3.4.5). Genes: ASS1 (A0A8C4STC6)
  L-citrulline + L-aspartate + ATP = 2-(N(omega)-L-arginino)succinate + AMP + diphosphate + H(+) [RHEA:10932]
